Tricarboxylic acid cycle in Hydrocarboniclastica marina

Class: Carbohydrate metabolism. Proteins placed by automatic annotation (unreviewed entries).

Sub-pathway: succinate from succinyl-CoA (ligase route)
Step 1 of 1: succinate--CoA ligase (ADP-forming) (EC 6.2.1.5); succinate--CoA ligase (GDP-forming) (EC 6.2.1.4). Genes: sucC (soil367_08205, A0A4P7XG01), sucD (soil367_08210, A0A4P7XI17)
  succinate + ATP + CoA = succinyl-CoA + ADP + phosphate [RHEA:17661]
  GTP + succinate + CoA = succinyl-CoA + GDP + phosphate [RHEA:22120]

Sub-pathway: fumarate from succinate (eukaryal route)
Step 1 of 1: succinate dehydrogenase (EC 1.3.5.1). Genes: soil367_08180 (A0A4P7XG24)
  a quinone + succinate = fumarate + a quinol [RHEA:40523]

Sub-pathway: (S)-malate from fumarate
Step 1 of 1: fumarate hydratase (EC 4.2.1.2). Genes: fumC (soil367_13980, A0A4P7XIN2)
  (S)-malate = fumarate + H2O [RHEA:12460]

Sub-pathway: oxaloacetate from (S)-malate (quinone route)
Step 1 of 1: malate dehydrogenase (quinone) (EC 1.1.5.4). Genes: mqo (soil367_00625, A0A4P7XFR3)
  (S)-malate + a quinone = a quinol + oxaloacetate [RHEA:46012]

Sub-pathway: isocitrate from oxaloacetate
Step 1 of 2: citrate synthase (unknown stereospecificity) (EC 2.3.3.16); citrate (Si)-synthase (EC 2.3.3.1). Genes: gltA (soil367_08165, A0A4P7XGY1)
  oxaloacetate + acetyl-CoA + H2O = citrate + CoA + H(+) [RHEA:16845]
Step 1 of 2: citrate synthase (unknown stereospecificity) (EC 2.3.3.16); citrate (Si)-synthase (EC 2.3.3.1); 2-methylcitrate synthase (EC 2.3.3.5). Genes: soil367_14920 (A0A4P7XJ31)
  oxaloacetate + acetyl-CoA + H2O = citrate + CoA + H(+) [RHEA:16845]
  propanoyl-CoA + oxaloacetate + H2O = (2S,3S)-2-methylcitrate + CoA + H(+) [RHEA:23780]
Step 2 of 2: aconitate hydratase (EC 4.2.1.3); 2-methylisocitrate dehydratase (EC 4.2.1.99). Genes: acnA (soil367_01665, A0A4P7XG79), acnB (soil367_06585, A0A4V1D8L5)
  citrate = D-threo-isocitrate [RHEA:10336]
  (2S,3R)-3-hydroxybutane-1,2,3-tricarboxylate = 2-methyl-cis-aconitate + H2O [RHEA:17941]

Not placed at a step:
Other members. Genes: sdhD (soil367_08175, A0A4P7XGQ3)
